Clusters of the STRING functional association network
Organism: Malus domestica

Mixed, incl. MnmE, helical domain, and MnmG, N-terminal domain: DVH24_029018, DVH24_042618, DVH24_002398, DVH24_003450, DVH24_006779, DVH24_013615
Methylesterase/Alpha-hydroxynitrile lyase, and ABC transporter C family, six-transmembrane helical domain 1: DVH24_033762, DVH24_016551, DVH24_019995, DVH24_033360, DVH24_026369
ABC transporter C family, six-transmembrane helical domain 1, and Methylesterase/Alpha-hydroxynitrile lyase: DVH24_016597, DVH24_019996, DVH24_013815, DVH24_014038, DVH24_026362
Sec7/BIG1-like, C-terminal domain, and ABC transporter C family, six-transmembrane helical domain 1: DVH24_003247, DVH24_022223, DVH24_034720, DVH24_022224, DVH24_010178
Cutin transport, and ABC transporters: DVH24_028707, DVH24_035724, DVH24_017882, DVH24_017876, DVH24_022386
Mixed, incl. Methyladenine glycosylase, and ABC transporter: DVH24_002262, DVH24_041481, DVH24_036470, DVH24_036908, DVH24_009436, DVH24_022018, DVH24_000048, DVH24_021804, DVH24_021974, DVH24_013607, DVH24_024868, DVH24_010953, DVH24_010983, DVH24_010581, DVH24_015068, DVH24_015065, DVH24_037820, DVH24_003092, DVH24_030311
Mostly uncharacterized, incl. Mce/MlaD, and ABC transporter, CbiO/EcfA subunit: DVH24_002262, DVH24_041481, DVH24_036908, DVH24_009436, DVH24_000048, DVH24_021804, DVH24_013607, DVH24_015068, DVH24_015065, DVH24_037820, DVH24_030311
Mixed, incl. Mce/MlaD, and Mitochondrial ABC transporters: DVH24_002262, DVH24_036908, DVH24_000048, DVH24_021804, DVH24_013607, DVH24_030311
Methyladenine glycosylase, and Sigma-70, region 4: DVH24_022018, DVH24_024868, DVH24_010953, DVH24_010983, DVH24_010581
Megasporogenesis, and ABC transporters in lipid homeostasis: DVH24_015600, DVH24_033848, DVH24_040516, DVH24_041054, DVH24_003586, DVH24_013185, DVH24_003240, DVH24_017459, DVH24_037556, DVH24_007804, DVH24_035711, DVH24_037877, DVH24_001114, DVH24_015143, DVH24_003868, DVH24_003867
Megasporogenesis, and Radial pattern formation: DVH24_015600, DVH24_003240, DVH24_017459, DVH24_007804, DVH24_035711
P-loop containing region of AAA domain, and Cuticle development: DVH24_033848, DVH24_041054, DVH24_001114, DVH24_015143, DVH24_003868
Mixed, incl. indole-3-acetate carboxyl methyltransferase activity, and Methyl jasmonate esterase activity: DVH24_025430, DVH24_003293, DVH24_024458, DVH24_038332, DVH24_038597, SUP11
Mediator complex: DVH24_018634, DVH24_013228, DVH24_013227, DVH24_013049, DVH24_029811, MED17, DVH24_019284, MED20, DVH24_019470, DVH24_019889, DVH24_002029, DVH24_041377, DVH24_041224, DVH24_036399, DVH24_041498, DVH24_004908, DVH24_027134, DVH24_034348, DVH24_017205, DVH24_022238, DVH24_034742, DVH24_042325, MED11, MED9, DVH24_033230, DVH24_033300, DVH24_011987, DVH24_011986, DVH24_010238, DVH24_021498, DVH24_030457, DVH24_001154, DVH24_011536, DVH24_014970, DVH24_039193, DVH24_002800, DVH24_038006, DVH24_017813, DVH24_026361
Mediator complex: DVH24_018634, DVH24_013228, DVH24_013227, DVH24_013049, MED17, DVH24_019284, MED20, DVH24_019470, DVH24_019889, DVH24_041377, DVH24_041224, DVH24_036399, DVH24_041498, DVH24_027134, DVH24_034348, DVH24_017205, DVH24_022238, DVH24_034742, DVH24_042325, MED11, MED9, DVH24_033230, DVH24_033300, DVH24_010238, DVH24_021498, DVH24_001154, DVH24_011536, DVH24_014970, DVH24_039193, DVH24_002800, DVH24_038006
Mediator complex: DVH24_018634, DVH24_013227, DVH24_013049, MED17, DVH24_019284, MED20, DVH24_019470, DVH24_019889, DVH24_041498, DVH24_027134, DVH24_034348, DVH24_017205, DVH24_022238, DVH24_034742, DVH24_042325, MED11, MED9, DVH24_033230, DVH24_033300, DVH24_010238, DVH24_021498, DVH24_001154, DVH24_011536, DVH24_039193, DVH24_002800, DVH24_038006
Mediator complex: DVH24_018634, DVH24_013049, MED17, DVH24_019284, MED20, DVH24_019470, DVH24_019889, DVH24_034348, DVH24_017205, DVH24_034742, DVH24_042325, MED11, MED9, DVH24_033230, DVH24_033300, DVH24_010238, DVH24_021498, DVH24_001154, DVH24_011536, DVH24_039193, DVH24_038006
Mediator complex: DVH24_018634, DVH24_013049, DVH24_019284, MED20, DVH24_019470, DVH24_019889, DVH24_034348, DVH24_017205, DVH24_042325, MED11, MED9, DVH24_033230, DVH24_021498, DVH24_001154, DVH24_011536, DVH24_038006
Mixed, incl. Mediator complex, subunit Med27, and Mediator of RNA polymerase II transcription subunit 32: DVH24_018634, DVH24_019284, DVH24_019889, DVH24_042325, MED11, MED9, DVH24_021498, DVH24_001154, DVH24_011536, DVH24_038006
Mixed, incl. Mediator of RNA polymerase II transcription subunit 32, and Mediator complex, subunit Med27: DVH24_018634, DVH24_019284, DVH24_042325, MED11, DVH24_038006
Mostly uncharacterized, incl. Early nodulin 93 ENOD93 protein, and ABC transporters: DVH24_027767, DVH24_027701, DVH24_037063, DVH24_015780, DVH24_012690, DVH24_029197, DVH24_029198, DVH24_029688, DVH24_039998, DVH24_001793, DVH24_002135, DVH24_041636, DVH24_021972, DVH24_009293, DVH24_042330, DVH24_028767, DVH24_042411, DVH24_035472, DVH24_000490, DVH24_035469, DVH24_020499, DVH24_035468, DVH24_020500, DVH24_013591, DVH24_042586, DVH24_008310, DVH24_023888, DVH24_009626, DVH24_010059, DVH24_010579, DVH24_038424, DVH24_006307, DVH24_017822, DVH24_004244, DVH24_022318, DVH24_027365
Mixed, incl. Early nodulin 93 ENOD93 protein, and ABC transporters: DVH24_027767, DVH24_037063, DVH24_029197, DVH24_029198, DVH24_039998, DVH24_001793, DVH24_021972, DVH24_009293, DVH24_042330, DVH24_028767, DVH24_042411, DVH24_035472, DVH24_000490, DVH24_035469, DVH24_035468, DVH24_013591, DVH24_042586, DVH24_008310, DVH24_023888, DVH24_010059, DVH24_010579, DVH24_006307, DVH24_017822, DVH24_004244
Mixed, incl. Early nodulin 93 ENOD93 protein, and Protein of unknown function DUF936, plant: DVH24_027767, DVH24_029197, DVH24_029198, DVH24_001793, DVH24_009293, DVH24_028767, DVH24_035472, DVH24_000490, DVH24_013591, DVH24_023888, DVH24_010059, DVH24_010579, DVH24_006307, DVH24_017822
Mixed, incl. Protein of unknown function DUF936, plant, and Potato inhibitor I family: DVH24_027767, DVH24_001793, DVH24_009293, DVH24_028767, DVH24_000490, DVH24_013591, DVH24_010579, DVH24_006307
Early nodulin-like protein domain, and Plastocyanin-like domain: DVH24_037063, DVH24_039998, DVH24_021972, DVH24_042330, DVH24_042411, DVH24_042586, DVH24_008310
Mostly uncharacterized, incl. Pigmentation, and Cysteine biosynthesis: DVH24_027701, DVH24_015780, DVH24_012690, DVH24_002135, DVH24_041636, DVH24_020499, DVH24_020500, DVH24_009626, DVH24_038424, DVH24_022318, DVH24_027365
Mixed, incl. Cysteine biosynthesis, and PUB protein, U-box domain, plant: DVH24_015780, DVH24_002135, DVH24_009626, DVH24_038424, DVH24_027365
Mixed, incl. Pigmentation, and Pyridine nucleotide-disulphide oxidoreductase: DVH24_012690, DVH24_041636, DVH24_020499, DVH24_020500, DVH24_022318
TRAM domain, and GTPase HflX: DVH24_029795, DVH24_027128, DVH24_020184, DVH24_039009, DVH24_026151, DVH24_026539
Mixed, incl. Protein BPS1, chloroplastic, and Amyloplast envelope: DVH24_031161, DVH24_013329, DVH24_039517, DVH24_029263, DVH24_029665, DVH24_019204, DVH24_019423, DVH24_019981, DVH24_004911, DVH24_004445, DVH24_003427, DVH24_036508, DVH24_034914, DVH24_027106, DVH24_034628, DVH24_000025, DVH24_034581, DVH24_021181, DVH24_024563, DVH24_024564, DVH24_024111, DVH24_010073, DVH24_010072, DVH24_021390, DVH24_010077, DVH24_002819, DVH24_004208, DVH24_017912, DVH24_018412, DVH24_026274, DVH24_022750
Mixed, incl. Protein BPS1, chloroplastic, and Protein LHCP TRANSLOCATION DEFECT-like: DVH24_029263, DVH24_019423, DVH24_019981, DVH24_004445, DVH24_003427, DVH24_036508, DVH24_034628, DVH24_024111, DVH24_010073, DVH24_010072, DVH24_021390, DVH24_010077, DVH24_004208, DVH24_017912, DVH24_018412, DVH24_026274
Mixed, incl. Protein LHCP TRANSLOCATION DEFECT-like, and Mavicyanin: DVH24_029263, DVH24_019423, DVH24_019981, DVH24_003427, DVH24_036508, DVH24_024111, DVH24_021390, DVH24_004208, DVH24_017912, DVH24_018412, DVH24_026274
Mixed, incl. Mavicyanin, and Enoyl-CoA hydratase/isomerase: DVH24_019423, DVH24_036508, DVH24_024111, DVH24_021390, DVH24_018412
Mixed, incl. Amyloplast envelope, and SecA motor DEAD: DVH24_031161, DVH24_013329, DVH24_039517, DVH24_019204, DVH24_004911, DVH24_034914, DVH24_027106, DVH24_000025, DVH24_034581, DVH24_021181, DVH24_024563, DVH24_024564, DVH24_002819, DVH24_022750
Mixed, incl. ABC-family proteins mediated transport: DVH24_019204, DVH24_034914, DVH24_000025, DVH24_024563, DVH24_022750
Amyloplast envelope, and SecA motor DEAD: DVH24_013329, DVH24_039517, DVH24_027106, DVH24_034581, DVH24_021181, DVH24_002819
Mixed, incl. Ethylene insensitive 3, and Mlo-related protein: DVH24_037162, DVH24_007106, DVH24_015660, DVH24_007431, DVH24_013528, DVH24_025132, DVH24_012468, DVH24_021318, DVH24_016242, DVH24_016279, DVH24_019208, DVH24_042724, DVH24_023491, DVH24_001840, DVH24_041077, DVH24_004642, DVH24_034910, DVH24_036811, MLO-5, DVH24_005647, DVH24_032824, DVH24_041998, DVH24_027073, DVH24_021783, DVH24_041999, DVH24_028796, DVH24_031875, DVH24_006863, SCL29, DVH24_033072, DVH24_013555, DVH24_013554, MLO-9, DVH24_013814, DVH24_013557, DVH24_009152, DVH24_010684, DVH24_009065, DVH24_010609, MLO-15, DVH24_015394, DVH24_038138, DVH24_006378, DVH24_038898, DVH24_006341, DVH24_014515, MLO-20, DVH24_033956, DVH24_022446, DVH24_023259, EIL3
Mixed, incl. Response to symbiotic fungus, and Mlo-related protein: DVH24_037162, DVH24_007106, DVH24_015660, DVH24_012468, DVH24_021318, DVH24_016242, DVH24_042724, DVH24_023491, DVH24_004642, MLO-5, DVH24_005647, DVH24_032824, DVH24_041998, DVH24_027073, DVH24_021783, DVH24_031875, DVH24_006863, SCL29, DVH24_033072, MLO-9, DVH24_013814, DVH24_009152, DVH24_010684, MLO-15, DVH24_006378, DVH24_038898, DVH24_014515, MLO-20, DVH24_022446, DVH24_023259
Mixed, incl. Response to symbiotic fungus, and ABC transporters in lipid homeostasis: DVH24_037162, DVH24_007106, DVH24_015660, DVH24_021318, DVH24_042724, DVH24_023491, DVH24_004642, DVH24_005647, DVH24_032824, DVH24_041998, DVH24_027073, DVH24_031875, DVH24_006863, SCL29, DVH24_013814, DVH24_009152, DVH24_014515, MLO-20, DVH24_022446, DVH24_023259
Mixed, incl. Response to symbiotic fungus, and Ethylene-insensitive protein 2: DVH24_037162, DVH24_007106, DVH24_021318, DVH24_042724, DVH24_004642, DVH24_041998, DVH24_027073, DVH24_006863, SCL29, DVH24_014515, MLO-20
